Organism: Streptococcus thermophilus CBC-S77
Source: Streptococcus_thermophilus_CBC_S77_PGDB PathoLogic 1.0 (computationally predicted pathway/genome database)

Reactions in order:
1. phosphoenolpyruvate + D-erythrose 4-phosphate + H2O => 3-deoxy-D-arabino-heptulosonate 7-phosphate + phosphate (EC 2.5.1.54)
   enzyme: Phospho-2-dehydro-3-deoxyheptonate aldolase, Tyr-sensitive, encoded by aroF (NDNNOAAD_00490)
   enzyme: Phospho-2-dehydro-3-deoxyheptonate aldolase, Trp-sensitive, encoded by aroH (NDNNOAAD_00491)
2. 3-deoxy-D-arabino-heptulosonate 7-phosphate => 3-dehydroquinate + phosphate (EC 4.2.3.4)
   enzyme: 3-dehydroquinate synthase, encoded by aroB (NDNNOAAD_01411)

Genes (3): aroF, aroH, aroB

Pathway name: 3-dehydroquinate biosynthesis I

Identifier: PWY-6164
Pathway class: 3-Dehydroquinate Biosynthesis
Part of: chorismate biosynthesis I
Linked pathways: 3-dehydroquinate -> chorismate biosynthesis from 3-dehydroquinate; phosphoenolpyruvate -> Glycolysis
Evidence: computational
